Methylglyoxal degradation in Phyllobacterium brassicacearum

Class: Secondary metabolite metabolism. Proteins placed by automatic annotation (unreviewed entries).

Sub-pathway: (R)-lactate from methylglyoxal
Step 2 of 2: hydroxyacylglutathione hydrolase (EC 3.1.2.6). Genes: gloB (CU102_10245, A0A2P7BS21)
  an S-(2-hydroxyacyl)glutathione + H2O = a 2-hydroxy carboxylate + glutathione + H(+) [RHEA:21864]
